Oxidative phosphorylation - Streptomyces tabacisoli
KEGG pathway stac00190
Organism: Streptomyces tabacisoli (Prokaryotes > Bacteria > Actinomycetota > Streptomyces)
The steps and any description are KEGG's general ones. This genome's genes are matched to them by orthology.
Only part of this genome's gene assignments is listed here.
Class: Metabolism > Energy metabolism

Reactions
* Succinate + Quinone => Fumarate + Hydroquinone. Quinone + Succinate <=> Hydroquinone + Fumarate (R02164, EC 1.3.5.1). Catalysed by succinate dehydrogenase cytochrome b subunit: ABII15_34815.
* Ubiquinone + NADH + H+ => Ubiquinol + NAD+. Ubiquinone + NADH + H+ + 4 H+ <=> Ubiquinol + NAD+ + 4 H+ (R11945, EC 7.1.1.2). Catalysed by NADH-quinone oxidoreductase subunit D: ABII15_17305, ABII15_22405; NADH-quinone oxidoreductase subunit E: nuoE (ABII15_22410); NADH-quinone oxidoreductase subunit K: nuoK (ABII15_22440), nuoK (ABII15_22620); NADH-quinone oxidoreductase subunit L: nuoL (ABII15_22445).

Other genes on the map
* cydB (ABII15_19475): cytochrome bd ubiquinol oxidase subunit II [K00426; EC 7.1.1.7]
* atpB (ABII15_26200): F-type H+-transporting ATPase subunit a [K02108]
* atpE (ABII15_26205): F-type H+-transporting ATPase subunit c [K02110]
* atpA (ABII15_26220): F-type H+/Na+-transporting ATPase subunit alpha [K02111; EC 7.1.2.2, 7.2.2.1]
* atpD (ABII15_26230): F-type H+/Na+-transporting ATPase subunit beta [K02112; EC 7.1.2.2, 7.2.2.1]
* ctaD (ABII15_11055): cytochrome c oxidase subunit I [K02274; EC 7.1.1.9]
* ctaD (ABII15_17905): cytochrome c oxidase subunit I [K02274; EC 7.1.1.9]
* coxB (ABII15_11060): cytochrome c oxidase subunit II [K02275; EC 7.1.1.9]
* ABII15_11025: Rieske 2Fe-2S domain-containing protein [K03890; EC 7.1.1.8]

Modules complete in this genome
* NADH:quinone oxidoreductase, prokaryotes (M00144)
* Succinate dehydrogenase, prokaryotes (M00149)
* Cytochrome bc1 complex respiratory unit (M00151)
* Cytochrome c oxidase, prokaryotes (M00155)
* F-type ATPase, prokaryotes and chloroplasts (M00157)
